# RNA biosynthesis > DNA-dependent RNA polymerase (Pol) complexes > Pol I-V shared regulatory components > subunit 4

Organism: Vaccinium macrocarpon
Source: MapMan bin assignment (PLAZA 5.0)

Genes assigned to this bin (2):
- vmacro03592
- vmacro15951

Identifier: 15.1.6.2
Parent bin: RNA biosynthesis > DNA-dependent RNA polymerase (Pol) complexes > Pol I-V shared regulatory components
